Organism: Eragrostis curvula
Source: MapMan bin assignment (PLAZA 5.0)

Genes assigned to this bin (1):
- EJB05_35346

MapMan bin: Cell wall organisation > pectin > rhamnogalacturonan II > biosynthesis > 1,3-alpha-D-xylosyltransferase
Identifier: 21.3.3.1.1
Parent bin: Cell wall organisation > pectin > rhamnogalacturonan II > biosynthesis
